MapMan bin: Cytoskeleton organisation > microtubular network > microtubule dynamics > microtubule (MT) plus-end-tracking > MT plus-end-tracking protein (EB1)
Species: Trochodendron aralioides
Database: MapMan bin assignment (PLAZA 5.0)
Identifier: 20.1.5.1.1
Parent bin: Cytoskeleton organisation > microtubular network > microtubule dynamics > microtubule (MT) plus-end-tracking

Genes assigned to this bin (4):
- TAR374G1161
- TAR376G0852
- TAR622G0789
- TAR628G1497
